# Biotin metabolism - Thauera chlorobenzoica
KEGG pathway tcl00780
Organism: Thauera chlorobenzoica (Prokaryotes > Bacteria > Betaproteobacteria > Thauera)
Projected from a reference pathway through KEGG orthologs, so not all of it need apply to this organism.
Class: Metabolism > Metabolism of cofactors and vitamins

Biotin (vitamin H or vitamin B7) is the essential cofactor of biotin-dependent carboxylases, such as pyruvate carboxylase and acetyl-CoA carboxylase. Mammals cannot synthesize biotin, while in bacteria, fungi, and plants it is synthesized from pimelate thioester through different pathways. In E. coli and many organisms, pimelate thioester is derived from malonyl-ACP. The pathway starts with the methylation to malonyl-ACP methyl ester, followed by the fatty acid chain elongation cycle to form pimeloyl-ACP methyl ester, which is then demethylated to form pimeloyl-ACP. Pimeloyl-ACP is converted to biotin through the final four steps in the biotin bicyclic ring assembly, which are conserved among biotin-producing organisms. In B. subtilis, biotin is derived from pimeloyl-ACP formed by oxidative cleavage of long-chain acyl-ACPs. Some bacteria synthesize biotin from pimeloyl-CoA derived from pimelate. Biotin is covalently attached to biotin-dependent carboxylase by biotin protein ligase, also known as holocarboxylase synthase in mammals, to form an active holocarboxylase. After degradation of the biotinylated carboxylase into biocytin, it is further degraded by biotinidase to release free biotin, which is recycled in holocarboxylase synthesis. Biotin is catabolized by beta-oxidation of the valeric acid side chain or oxidation of sulfur in the heterocyclic ring.

Pimeloyl-ACP biosynthesis, BioC-BioH pathway, malonyl-ACP => pimeloyl-ACP (module M00572, complete in this genome):
1. Malonyl-[acyl-carrier protein] => Malonyl-[acp] methyl ester. S-Adenosyl-L-methionine + Malonyl-[acyl-carrier protein] <=> S-Adenosyl-L-homocysteine + Malonyl-[acp] methyl ester (R09543, EC 2.1.1.197). Catalysed by malonyl-CoA O-methyltransferase: Tchl_2755, Tchl_3325.
2. Malonyl-[acp] methyl ester => 3-Ketoglutaryl-[acp] methyl ester. Malonyl-[acp] methyl ester + Malonyl-[acyl-carrier protein] <=> 3-Ketoglutaryl-[acp] methyl ester + CO2 + Acyl-carrier protein (R10115, EC 2.3.1.179, 2.3.1.41). Catalysed by 3-oxoacyl-[acyl-carrier-protein] synthase I: Tchl_0735; 3-oxoacyl-[acyl-carrier-protein] synthase II: Tchl_0745, Tchl_2392.
3. 3-Ketoglutaryl-[acp] methyl ester => 3-Hydroxyglutaryl-[acp] methyl ester. 3-Ketoglutaryl-[acp] methyl ester + NADPH + H+ <=> 3-Hydroxyglutaryl-[acp] methyl ester + NADP+ (R10116, EC 1.1.1.100). Catalysed by 3-oxoacyl-[acyl-carrier protein] reductase: Tchl_2154, Tchl_0732, Tchl_2390.
4. 3-Hydroxyglutaryl-[acp] methyl ester => Enoylglutaryl-[acp] methyl ester. 3-Hydroxyglutaryl-[acp] methyl ester <=> Enoylglutaryl-[acp] methyl ester + H2O (R10117, EC 4.2.1.59). Catalysed by 3-hydroxyacyl-[acyl-carrier-protein] dehydratase: Tchl_2761, Tchl_0741.
5. Enoylglutaryl-[acp] methyl ester => Glutaryl-[acp] methyl ester. Enoylglutaryl-[acp] methyl ester + NADPH + H+ <=> Glutaryl-[acp] methyl ester + NADP+ (R10118, EC 1.3.1.10). Catalysed by enoyl-[acyl-carrier protein] reductase I: Tchl_2550, Tchl_0768.
6. Glutaryl-[acp] methyl ester => 3-Ketopimeloyl-[acp] methyl ester. Glutaryl-[acp] methyl ester + Malonyl-[acyl-carrier protein] <=> 3-Ketopimeloyl-[acp] methyl ester + CO2 + Acyl-carrier protein (R10119, EC 2.3.1.179, 2.3.1.41). Catalysed by 3-oxoacyl-[acyl-carrier-protein] synthase I: Tchl_0735; 3-oxoacyl-[acyl-carrier-protein] synthase II: Tchl_0745, Tchl_2392.
7. 3-Ketopimeloyl-[acp] methyl ester => 3-Hydroxypimeloyl-[acp] methyl ester. 3-Ketopimeloyl-[acp] methyl ester + NADPH + H+ <=> 3-Hydroxypimeloyl-[acp] methyl ester + NADP+ (R10120, EC 1.1.1.100). Catalysed by 3-oxoacyl-[acyl-carrier protein] reductase: Tchl_2154, Tchl_0732, Tchl_2390.
8. 3-Hydroxypimeloyl-[acp] methyl ester => Enoylpimeloyl-[acp] methyl ester. 3-Hydroxypimeloyl-[acp] methyl ester <=> Enoylpimeloyl-[acp] methyl ester + H2O (R10121, EC 4.2.1.59). Catalysed by 3-hydroxyacyl-[acyl-carrier-protein] dehydratase: Tchl_2761, Tchl_0741.
9. Enoylpimeloyl-[acp] methyl ester => Pimeloyl-[acyl-carrier protein] methyl ester. Enoylpimeloyl-[acp] methyl ester + NADPH + H+ <=> Pimeloyl-[acyl-carrier protein] methyl ester + NADP+ (R10122, EC 1.3.1.10). Catalysed by enoyl-[acyl-carrier protein] reductase I: Tchl_2550, Tchl_0768.
10. Pimeloyl-[acyl-carrier protein] methyl ester => Pimeloyl-[acyl-carrier protein]. Pimeloyl-[acyl-carrier protein] methyl ester + H2O <=> Pimeloyl-[acyl-carrier protein] + Methanol (R09725, EC 3.1.1.85). Catalysed by pimeloyl-[acyl-carrier protein] methyl ester esterase: Tchl_2754.

Biotin biosynthesis, pimeloyl-ACP/CoA => biotin (module M00123, complete in this genome):
1. Pimeloyl-[acyl-carrier protein] => 8-Amino-7-oxononanoate. Pimeloyl-[acyl-carrier protein] + L-Alanine <=> 8-Amino-7-oxononanoate + Acyl-carrier protein + CO2 (R10124, EC 2.3.1.47). Catalysed by 8-amino-7-oxononanoate synthase: Tchl_2753.
2. New starting compound: Pimeloyl-CoA => 8-Amino-7-oxononanoate. Pimeloyl-CoA + L-Alanine <=> 8-Amino-7-oxononanoate + CoA + CO2 (R03210, EC 2.3.1.47). Catalysed by 8-amino-7-oxononanoate synthase: Tchl_2753.
3. 8-Amino-7-oxononanoate => 7,8-Diaminononanoate. S-Adenosyl-L-methionine + 8-Amino-7-oxononanoate <=> S-Adenosyl-4-methylthio-2-oxobutanoate + 7,8-Diaminononanoate (R03231, EC 2.6.1.62). Catalysed by adenosylmethionine---8-amino-7-oxononanoate aminotransferase: Tchl_2752.
4. 7,8-Diaminononanoate => Dethiobiotin. ATP + 7,8-Diaminononanoate + CO2 <=> ADP + Orthophosphate + Dethiobiotin (R03182, EC 6.3.3.3). Catalysed by dethiobiotin synthetase: Tchl_2756.
5. Dethiobiotin => Biotin. Dethiobiotin + Sulfur donor + 2 S-Adenosyl-L-methionine + 2 e- + 2 H+ <=> Biotin + 2 L-Methionine + 2 5'-Deoxyadenosine (R01078, EC 2.8.1.6). Catalysed by biotin synthase: Tchl_3324.

Further reactions:
  8-Amino-7-(carboxyamino)nonanoate => Dethiobiotin. 8-Amino-7-(carboxyamino)nonanoate + ATP <=> Dethiobiotin + ADP + Orthophosphate (R12934, EC 6.3.3.3). Catalysed by dethiobiotin synthetase: Tchl_2756.
  Biotin => Biotinyl-5'-AMP. ATP + Biotin <=> Diphosphate + Biotinyl-5'-AMP (R01074, EC 6.3.4.15). Catalysed by BirA family transcriptional regulator, biotin operon repressor / biotin---[acetyl-CoA-carboxylase] ligase: Tchl_0543.
  Biotinyl-5'-AMP => Holo-[carboxylase]. Biotinyl-5'-AMP + Apo-[carboxylase] <=> AMP + Holo-[carboxylase] (R05145, EC 6.3.4.15). Catalysed by BirA family transcriptional regulator, biotin operon repressor / biotin---[acetyl-CoA-carboxylase] ligase: Tchl_0543.

Modules complete in this genome:
  Biotin biosynthesis, pimeloyl-ACP/CoA => biotin (M00123)
  Pimeloyl-ACP biosynthesis, BioC-BioH pathway, malonyl-ACP => pimeloyl-ACP (M00572)
